One subsystem of EMBL GEMs Halomonas muralis DSM 14789, a genome-scale metabolic model of Halomonas muralis DSM 14789: 3 reactions and 3 genes.
The model file names no subsystems; reactions are grouped by the subsystem or pathway that their identifiers have in BiGG, VMH, KEGG or MetaCyc, so a group may be only a fragment of its pathway.

- CMP + CTP ⇌ 2 CDP in the cytosol. Adenylate kinase, encoded by WP_089727364.1.
- CTP + DCMP ⇌ CDP + DCDP in the cytosol. Adenylate kinase, encoded by WP_089727364.1.
- ATP + H+ + Sulfate → Adenosine 5'-phosphosulfate + Diphosphate in the cytosol. Sulfate adenylyltransferase (EC 2.7.7.4), encoded by WP_089728568.1 and WP_089730154.1.

Genes: WP_089727364.1, WP_089728568.1, WP_089730154.1

Subsystem: Nucleotides